Thhalv10027747m.g targets
Eutrema salsugineum, PlantRegMap

Method: promoter motif matches that lie in conserved elements or pass the FunTFBS conservation filter

Targets with a functional binding site (FunTFBS) (11):
Thhalv10001065m.g, Thhalv10011002m.g, Thhalv10026362m.g, Thhalv10015956m.g, Thhalv10007639m.g, Thhalv10006529m.g, Thhalv10011488m.g, Thhalv10026470m.g, Thhalv10019932m.g, Thhalv10002837m.g, Thhalv10018292m.g

Targets with a motif in a conserved element (59):
Thhalv10000138m.g, Thhalv10000220m.g, Thhalv10000236m.g, Thhalv10001325m.g, Thhalv10001893m.g, Thhalv10002437m.g, Thhalv10002605m.g, Thhalv10002607m.g, Thhalv10003889m.g, Thhalv10005016m.g, Thhalv10005244m.g, Thhalv10005734m.g, Thhalv10007021m.g, Thhalv10007028m.g, Thhalv10007275m.g, Thhalv10008214m.g, Thhalv10008339m.g, Thhalv10011262m.g, Thhalv10011418m.g, Thhalv10011460m.g, Thhalv10012158m.g, Thhalv10012174m.g, Thhalv10013309m.g, Thhalv10013714m.g, Thhalv10013863m.g,
Thhalv10013956m.g, Thhalv10014792m.g, Thhalv10015454m.g, Thhalv10015628m.g, Thhalv10016079m.g, Thhalv10016666m.g, Thhalv10016753m.g, Thhalv10017006m.g, Thhalv10017587m.g, Thhalv10017622m.g, Thhalv10017852m.g, Thhalv10017970m.g, Thhalv10018007m.g, Thhalv10018120m.g, Thhalv10018663m.g, Thhalv10018773m.g, Thhalv10019017m.g, Thhalv10020555m.g, Thhalv10020835m.g, Thhalv10021105m.g, Thhalv10022240m.g, Thhalv10023100m.g, Thhalv10023398m.g, Thhalv10023555m.g, Thhalv10024671m.g,
Thhalv10025202m.g, Thhalv10025387m.g, Thhalv10025835m.g, Thhalv10025918m.g, Thhalv10026246m.g, Thhalv10026878m.g, Thhalv10027615m.g, Thhalv10028336m.g, Thhalv10028623m.g
